# RNA degradation - Geoalkalibacter halelectricus
KEGG pathway ghc03018
Organism: Geoalkalibacter halelectricus (Prokaryotes > Bacteria > Thermodesulfobacteriota > Geoalkalibacter)
The steps and any description are KEGG's general ones. This genome's genes are matched to them by orthology.
Class: Genetic Information Processing > Folding, sorting and degradation

The correct processing, quality control and turnover of cellular RNA molecules are critical to many aspects in the expression of genetic information. In eukaryotes, two major pathways of mRNA decay exist and both pathways are initiated by poly(A) shortening of the mRNA. In the 5' to 3' pathway, this is followed by decapping which then permits the 5' to 3' exonucleolytic degradation of transcripts. In the 3' to 5' pathway, the exosome, a large multisubunit complex, plays a key role. The exosome exists in archaeal cells, too. In bacteria, endoribonuclease E, a key enzyme involved in RNA decay and processing, organizes a protein complex called degradosome. RNase E or R interacts with the phosphate-dependent exoribonuclease polynucleotide phosphorylase, DEAD-box helicases, and additional factors in the RNA-degrading complex.

[Genes]
- L9S41_03165: hypothetical protein [K00970; EC 2.7.7.19]
- L9S41_05255: ribonuclease J [K12574; EC 3.1.-.-]
- ppk1 (L9S41_05925): polyphosphate kinase 1 [K00937; EC 2.7.4.1]
- rny (L9S41_06010): ribonuclease Y [K18682; EC 3.1.-.-]
- pfkA (L9S41_06410): 6-phosphofructokinase [K00850; EC 2.7.1.11]
- recQ (L9S41_06440): DNA helicase RecQ [K03654; EC 5.6.2.4]
- L9S41_07600: Rne/Rng family ribonuclease [K08300; EC 3.1.26.12]
- rnr (L9S41_07700): ribonuclease R [K12573; EC 3.1.13.1]
- pnp (L9S41_08245): polyribonucleotide nucleotidyltransferase [K00962; EC 2.7.7.8]
- rho (L9S41_08685): transcription termination factor Rho [K03628]
- pcnB (L9S41_09365): polynucleotide adenylyltransferase PcnB [K00970; EC 2.7.7.19]
- eno (L9S41_10540): phosphopyruvate hydratase [K01689; EC 4.2.1.11]
- groL (L9S41_11530): chaperonin GroEL [K04077; EC 5.6.1.7]
- hfq (L9S41_12300): RNA chaperone Hfq [K03666]
- L9S41_15115: DEAD/DEAH box helicase [K03732; EC 5.6.2.7]
- L9S41_15355: DEAD/DEAH box helicase [K11927; EC 5.6.2.7]
- dnaK (L9S41_16830): molecular chaperone DnaK [K04043]
